Aminobenzoate degradation - Pyramidobacter sp. YE332
KEGG pathway pyy00627
Organism: Pyramidobacter sp. YE332 (Prokaryotes > Bacteria > Synergistota > Pyramidobacter)
Projected from a reference pathway through KEGG orthologs, so not all of it need apply to this organism.
Class: Metabolism > Xenobiotics biodegradation and metabolism

[Reactions]
- Benzamide => Benzoate. Benzamide + H2O <=> Benzoate + Ammonia (R05590, EC 3.5.1.4). Catalysed by amidase: RAH42_00570, RAH42_02945, RAH42_11755.
- 3-Hydroxy-5-oxohexanoate => 3-Hydroxy-5-oxohexanoyl-CoA. 3-Hydroxy-5-oxohexanoate + Acetyl-CoA <=> 3-Hydroxy-5-oxohexanoyl-CoA + Acetate (R07832, EC 2.8.3.8). Catalysed by acetate CoA/acetoacetate CoA-transferase alpha subunit: RAH42_12315; acetate CoA/acetoacetate CoA-transferase beta subunit: RAH42_12320.
